Pyridoxal 5'-phosphate biosynthesis in Planifilum fimeticola

Class: Cofactor biosynthesis. Proteins placed by automatic annotation (unreviewed entries).

Member: pyridoxal 5'-phosphate synthase (glutamine hydrolyzing) (EC 4.3.3.6). Genes: pdxS (CLV97_103168, A0A2T0LIA9)
  aldehydo-D-ribose 5-phosphate + D-glyceraldehyde 3-phosphate + L-glutamine = pyridoxal 5'-phosphate + L-glutamate + phosphate + 3 H2O + H(+) [RHEA:31507]
Member: pyridoxal 5'-phosphate synthase (glutamine hydrolyzing) (EC 4.3.3.6); glutaminase (EC 3.5.1.2). Genes: pdxT (CLV97_103169, A0A2T0LIB0)
  aldehydo-D-ribose 5-phosphate + D-glyceraldehyde 3-phosphate + L-glutamine = pyridoxal 5'-phosphate + L-glutamate + phosphate + 3 H2O + H(+) [RHEA:31507]
  L-glutamine + H2O = L-glutamate + NH4(+) [RHEA:15889]
